# Glutathione metabolism - Mycolicibacterium gadium
KEGG pathway mgad00480
Organism: Mycolicibacterium gadium (Prokaryotes > Bacteria > Actinomycetota > Mycolicibacterium)
Derived from the reference map by orthology, which does not show that the pathway is active here.
Class: Metabolism > Metabolism of other amino acids

Reactions
  L-Glutamate => gamma-L-Glutamyl-L-cysteine. ATP + L-Glutamate + L-Cysteine <=> ADP + Orthophosphate + gamma-L-Glutamyl-L-cysteine (R00894, EC 6.3.2.2). Catalysed by glutamate---cysteine ligase: egtA (MGAD_39100); glutamate---cysteine ligase / carboxylate-amine ligase: MGAD_33440, MGAD_48380.
  5-Oxoproline => L-Glutamate. ATP + 5-Oxoproline + 2 H2O <=> ADP + Orthophosphate + L-Glutamate (R00251, EC 3.5.2.9). Catalysed by 5-oxoprolinase (ATP-hydrolysing) subunit A: MGAD_37830.
  Glutathione => Glutathione disulfide. Hydrogen peroxide + 2 Glutathione <=> Glutathione disulfide + 2 H2O (R00274, EC 1.11.1.9). Catalysed by glutathione peroxidase: MGAD_35980.
  Glutathione => Cys-Gly + L-Glutamate. Glutathione + H2O <=> Cys-Gly + L-Glutamate (R00494, EC 3.4.19.13). Catalysed by gamma-glutamyltranspeptidase / glutathione hydrolase: ggt (MGAD_12280).
  Cys-Gly => Glycine + L-Cysteine. Cys-Gly + H2O <=> L-Cysteine + Glycine (R00899, EC 3.4.11.1, 3.4.11.2). Catalysed by leucyl aminopeptidase: pepA (MGAD_04210); aminopeptidase N: pepN (MGAD_58200).
  Glutathione + L-Amino acid => (5-L-Glutamyl)-L-amino acid + Cys-Gly. Glutathione + L-Amino acid <=> Cys-Gly + (5-L-Glutamyl)-L-amino acid (R01262, EC 2.3.2.2). Catalysed by gamma-glutamyltranspeptidase / glutathione hydrolase: ggt.
  R-S-Glutathione => R-S-Cysteinylglycine + L-Glutamate. R-S-Glutathione + H2O <=> R-S-Cysteinylglycine + L-Glutamate (R03916, EC 2.3.2.2). Catalysed by gamma-glutamyltranspeptidase / glutathione hydrolase: ggt.
  R-S-Cysteinylglycine => S-Substituted L-cysteine + Glycine. R-S-Cysteinylglycine + H2O <=> S-Substituted L-cysteine + Glycine (R04951, EC 3.4.11.1, 3.4.11.2). Catalysed by leucyl aminopeptidase: pepA; aminopeptidase N: pepN.
  NADP+ => NADPH. Isocitrate + NADP+ <=> 2-Oxoglutarate + CO2 + NADPH + H+ (R00267, EC 1.1.1.42). Catalysed by isocitrate dehydrogenase: MGAD_26150.
  NADP+ => NADPH. 6-Phospho-D-gluconate + NADP+ <=> D-Ribulose 5-phosphate + CO2 + NADPH + H+ (R01528, EC 1.1.1.44). Catalysed by 6-phosphogluconate dehydrogenase: gnd (MGAD_07670), MGAD_30640, MGAD_42380.
  NADP+ => NADPH. beta-D-Glucose 6-phosphate + NADP+ <=> D-Glucono-1,5-lactone 6-phosphate + NADPH + H+ (R02736, EC 1.1.1.363, 1.1.1.49). Catalysed by glucose-6-phosphate 1-dehydrogenase: zwf_1 (MGAD_12100), zwf_2 (MGAD_27790), zwf1 (MGAD_30630).
